# Biotin metabolism - Anaplasma marginale Florida
KEGG pathway amf00780
Organism: Anaplasma marginale Florida (Prokaryotes > Bacteria > Alphaproteobacteria > Anaplasma)
Projected from a reference pathway through KEGG orthologs, so not all of it need apply to this organism.
Class: Metabolism > Metabolism of cofactors and vitamins

Biotin (vitamin H or vitamin B7) is the essential cofactor of biotin-dependent carboxylases, such as pyruvate carboxylase and acetyl-CoA carboxylase. Mammals cannot synthesize biotin, while in bacteria, fungi, and plants it is synthesized from pimelate thioester through different pathways. In E. coli and many organisms, pimelate thioester is derived from malonyl-ACP. The pathway starts with the methylation to malonyl-ACP methyl ester, followed by the fatty acid chain elongation cycle to form pimeloyl-ACP methyl ester, which is then demethylated to form pimeloyl-ACP. Pimeloyl-ACP is converted to biotin through the final four steps in the biotin bicyclic ring assembly, which are conserved among biotin-producing organisms. In B. subtilis, biotin is derived from pimeloyl-ACP formed by oxidative cleavage of long-chain acyl-ACPs. Some bacteria synthesize biotin from pimeloyl-CoA derived from pimelate. Biotin is covalently attached to biotin-dependent carboxylase by biotin protein ligase, also known as holocarboxylase synthase in mammals, to form an active holocarboxylase. After degradation of the biotinylated carboxylase into biocytin, it is further degraded by biotinidase to release free biotin, which is recycled in holocarboxylase synthesis. Biotin is catabolized by beta-oxidation of the valeric acid side chain or oxidation of sulfur in the heterocyclic ring.

Biotin biosynthesis, pimeloyl-ACP/CoA => biotin (module M00123, complete in this genome)
(1) Pimeloyl-[acyl-carrier protein] => 8-Amino-7-oxononanoate. Pimeloyl-[acyl-carrier protein] + L-Alanine <=> 8-Amino-7-oxononanoate + Acyl-carrier protein + CO2 (R10124, EC 2.3.1.47). Catalysed by 8-amino-7-oxononanoate synthase: bioF (AMF_199).
(2) New starting compound: Pimeloyl-CoA => 8-Amino-7-oxononanoate. Pimeloyl-CoA + L-Alanine <=> 8-Amino-7-oxononanoate + CoA + CO2 (R03210, EC 2.3.1.47). Catalysed by 8-amino-7-oxononanoate synthase: bioF.
(3) 8-Amino-7-oxononanoate => 7,8-Diaminononanoate. S-Adenosyl-L-methionine + 8-Amino-7-oxononanoate <=> S-Adenosyl-4-methylthio-2-oxobutanoate + 7,8-Diaminononanoate (R03231, EC 2.6.1.62). Catalysed by adenosylmethionine---8-amino-7-oxononanoate aminotransferase: bioA (AMF_413).
(4) 7,8-Diaminononanoate => Dethiobiotin. ATP + 7,8-Diaminononanoate + CO2 <=> ADP + Orthophosphate + Dethiobiotin (R03182, EC 6.3.3.3). Catalysed by dethiobiotin synthetase: dtbS (AMF_853).
(5) Dethiobiotin => Biotin. Dethiobiotin + Sulfur donor + 2 S-Adenosyl-L-methionine + 2 e- + 2 H+ <=> Biotin + 2 L-Methionine + 2 5'-Deoxyadenosine (R01078, EC 2.8.1.6). Catalysed by biotin synthase: bioB (AMF_742).

Pimeloyl-ACP biosynthesis, BioC-BioH pathway, malonyl-ACP => pimeloyl-ACP (module M00572, partly present)
(1) Malonyl-[acyl-carrier protein] => Malonyl-[acp] methyl ester. S-Adenosyl-L-methionine + Malonyl-[acyl-carrier protein] <=> S-Adenosyl-L-homocysteine + Malonyl-[acp] methyl ester (R09543, EC 2.1.1.197). Catalysed by malonyl-CoA O-methyltransferase: AMF_987.
(2) Malonyl-[acp] methyl ester => 3-Ketoglutaryl-[acp] methyl ester. Malonyl-[acp] methyl ester + Malonyl-[acyl-carrier protein] <=> 3-Ketoglutaryl-[acp] methyl ester + CO2 + Acyl-carrier protein (R10115, EC 2.3.1.179). Catalysed by 3-oxoacyl-[acyl-carrier-protein] synthase II: fabB (AMF_252).
(3) 3-Ketoglutaryl-[acp] methyl ester => 3-Hydroxyglutaryl-[acp] methyl ester. 3-Ketoglutaryl-[acp] methyl ester + NADPH + H+ <=> 3-Hydroxyglutaryl-[acp] methyl ester + NADP+ (R10116, EC 1.1.1.100). Catalysed by 3-oxoacyl-[acyl-carrier protein] reductase: fabG (AMF_436).
(4) 3-Hydroxyglutaryl-[acp] methyl ester => Enoylglutaryl-[acp] methyl ester. 3-Hydroxyglutaryl-[acp] methyl ester <=> Enoylglutaryl-[acp] methyl ester + H2O (R10117, EC 4.2.1.59). Catalysed by 3-hydroxyacyl-[acyl-carrier-protein] dehydratase: fabZ (AMF_830).
(5) Enoylglutaryl-[acp] methyl ester => Glutaryl-[acp] methyl ester. Enoylglutaryl-[acp] methyl ester + NADPH + H+ <=> Glutaryl-[acp] methyl ester + NADP+ (R10118, EC 1.3.1.10). Catalysed by enoyl-[acyl-carrier protein] reductase I: fab1 (AMF_313).
(6) Glutaryl-[acp] methyl ester => 3-Ketopimeloyl-[acp] methyl ester. Glutaryl-[acp] methyl ester + Malonyl-[acyl-carrier protein] <=> 3-Ketopimeloyl-[acp] methyl ester + CO2 + Acyl-carrier protein (R10119, EC 2.3.1.179). Catalysed by 3-oxoacyl-[acyl-carrier-protein] synthase II: fabB.
(7) 3-Ketopimeloyl-[acp] methyl ester => 3-Hydroxypimeloyl-[acp] methyl ester. 3-Ketopimeloyl-[acp] methyl ester + NADPH + H+ <=> 3-Hydroxypimeloyl-[acp] methyl ester + NADP+ (R10120, EC 1.1.1.100). Catalysed by 3-oxoacyl-[acyl-carrier protein] reductase: fabG.
(8) 3-Hydroxypimeloyl-[acp] methyl ester => Enoylpimeloyl-[acp] methyl ester. 3-Hydroxypimeloyl-[acp] methyl ester <=> Enoylpimeloyl-[acp] methyl ester + H2O (R10121, EC 4.2.1.59). Catalysed by 3-hydroxyacyl-[acyl-carrier-protein] dehydratase: fabZ.
(9) Enoylpimeloyl-[acp] methyl ester => Pimeloyl-[acyl-carrier protein] methyl ester. Enoylpimeloyl-[acp] methyl ester + NADPH + H+ <=> Pimeloyl-[acyl-carrier protein] methyl ester + NADP+ (R10122, EC 1.3.1.10). Catalysed by enoyl-[acyl-carrier protein] reductase I: fab1.
(10) Pimeloyl-[acyl-carrier protein] methyl ester => Pimeloyl-[acyl-carrier protein]. Reaction R09725. No gene is listed for this step.

Further reactions
* 8-Amino-7-(carboxyamino)nonanoate => Dethiobiotin. 8-Amino-7-(carboxyamino)nonanoate + ATP <=> Dethiobiotin + ADP + Orthophosphate (R12934, EC 6.3.3.3). Catalysed by dethiobiotin synthetase: dtbS.
* Biotin => Biotinyl-5'-AMP. ATP + Biotin <=> Diphosphate + Biotinyl-5'-AMP (R01074, EC 6.3.4.15). Catalysed by BirA family transcriptional regulator, biotin operon repressor / biotin---[acetyl-CoA-carboxylase] ligase: birA (AMF_282).
* Biotinyl-5'-AMP => Holo-[carboxylase]. Biotinyl-5'-AMP + Apo-[carboxylase] <=> AMP + Holo-[carboxylase] (R05145, EC 6.3.4.15). Catalysed by BirA family transcriptional regulator, biotin operon repressor / biotin---[acetyl-CoA-carboxylase] ligase: birA.

Modules complete in this genome
* Biotin biosynthesis, pimeloyl-ACP/CoA => biotin (M00123)
